Organism: Ruania alkalisoli RN3S43, genome GCF_014960965.1 (Actinomycetota); 5 of 8 orthologous groups of one pathway present.

- CysN, Sulfate adenylyltransferase large subunit (COG2895; EC 2.7.7.4): IM660_RS16390 (WP_193496863.1, 448 aa)
- CysH, Phosphoadenylyl sulfate (PAPS) reductase (COG0175; EC 1.8.4.8): IM660_RS16380 (WP_235020087.1, 221 aa), IM660_RS16385 (WP_193496862.1, 324 aa)
- CysI, Sulfite reductase beta subunit (hemoprotein) (COG0155; EC 1.8.1.2): IM660_RS16375 (WP_193496861.1, 592 aa)
- CysE, Serine acetyltransferase (COG1045; EC 2.3.1.30): IM660_RS07010 (WP_193498636.1, 201 aa)
- CysK, Cysteine synthase (COG0031; EC 2.5.1.47): IM660_RS07015 (WP_193498637.1, 311 aa), IM660_RS15885 (WP_193496783.1, 360 aa)
Not found in this genome: MET3 (COG2046), CysC (COG0529), CysJ (COG0369)

Pathway or system: Cysteine biosynthesis.
